DTMP biosynthesis via salvage pathway in Wenxinia saemankumensis

Class: Pyrimidine metabolism. Proteins placed by automatic annotation (unreviewed entries).

Sub-pathway: dTMP from thymine
Step 1 of 2: thymidine phosphorylase (EC 2.4.2.4); pyrimidine-nucleoside phosphorylase (EC 2.4.2.2). Genes: deoA (SAMN05444417_1359, A0A1M6CTU1)
  thymidine + phosphate = 2-deoxy-alpha-D-ribose 1-phosphate + thymine [RHEA:16037]
